Pathway: Arachidonic acid metabolism - Cryptococcus neoformans var. grubii H99
KEGG pathway cng00590
Organism: Cryptococcus neoformans var. grubii H99 (Eukaryotes > Fungi > Basidiomycetes > Tremellomycetes)
Derived from the reference map by orthology, which does not show that the pathway is active here.
Only part of this genome's gene assignments is listed here.
Class: Metabolism > Lipid metabolism

## Reactions
- Leukotriene C4 => Leukotriene D4. Leukotriene C4 + H2O <=> Leukotriene D4 + L-Glutamate (R09875, EC 3.4.19.14). Catalysed by gamma-glutamyltranspeptidase / glutathione hydrolase / leukotriene-C4 hydrolase: CNAG_01026.
